Organism: Niveibacterium umoris. Proteins placed by automatic annotation (unreviewed entries).

Sub-pathway: L-homoserine from L-aspartate
Step 1 of 3: aspartate kinase (EC 2.7.2.4). Genes: GGR36_001353 (A0A840BFT7)
  L-aspartate + ATP = 4-phospho-L-aspartate + ADP [RHEA:23776]
Step 2 of 3: aspartate-semialdehyde dehydrogenase (EC 1.2.1.11). Genes: GGR36_001422 (A0A840BIF6)
  L-aspartate 4-semialdehyde + phosphate + NADP(+) = 4-phospho-L-aspartate + NADPH + H(+) [RHEA:24284]

Sub-pathway: L-methionine from L-homocysteine (MetH route)
Step 1 of 1: methionine synthase (EC 2.1.1.13). Genes: GGR36_003011 (A0A840BK78)
  (6S)-5-methyl-5,6,7,8-tetrahydrofolate + L-homocysteine = (6S)-5,6,7,8-tetrahydrofolate + L-methionine [RHEA:11172]

Sub-pathway: O-succinyl-L-homoserine from L-homoserine
Step 1 of 1: homoserine O-succinyltransferase (EC 2.3.1.46). Genes: metXS (GGR36_002619, A0A840BKX7)
  L-homoserine + succinyl-CoA = O-succinyl-L-homoserine + CoA [RHEA:22008]

Not placed at a step:
Other members. Genes: GGR36_000716 (A0A840BIF3)

Pathway: L-methionine biosynthesis via de novo pathway (amino-acid biosynthesis) in Niveibacterium umoris.
